Fatty acid biosynthesis in Algoriphagus antarcticus

Class: Lipid metabolism. Proteins placed by automatic annotation (unreviewed entries).

Member: beta-ketoacyl-[acyl-carrier-protein] synthase III (EC 2.3.1.180). Genes: fabH (C8N25_11058, A0A3E0DWN9), fabH (C8N25_101496, A0A3E0EAK5)
  malonyl-[ACP] + acetyl-CoA + H(+) = 3-oxobutanoyl-[ACP] + CO2 + CoA [RHEA:12080]
Member: 3-oxoacyl-[acyl-carrier-protein] reductase (EC 1.1.1.100). Genes: C8N25_11580 (A0A3E0DQP6)
  a (3R)-hydroxyacyl-[ACP] + NADP(+) = a 3-oxoacyl-[ACP] + NADPH + H(+) [RHEA:17397]
Member: beta-ketoacyl-[acyl-carrier-protein] synthase I (EC 2.3.1.41); beta-ketoacyl-[acyl-carrier-protein] synthase II (EC 2.3.1.179). Genes: C8N25_12461 (A0A3E0DIN7), C8N25_10112 (A0A3E0E7G8)
  a fatty acyl-[ACP] + malonyl-[ACP] + H(+) = a 3-oxoacyl-[ACP] + holo-[ACP] + CO2 [RHEA:22836]
  (9Z)-hexadecenoyl-[ACP] + malonyl-[ACP] + H(+) = 3-oxo-(11Z)-octadecenoyl-[ACP] + holo-[ACP] + CO2 [RHEA:55040]
Other members. Genes: acpP (C8N25_12462, A0A3E0DH41), C8N25_101498 (A0A3E0E8V0)
